D-gluconate degradation in Mikania micrantha

Class: Carbohydrate acid metabolism. Proteins placed by automatic annotation (unreviewed entries).

Member: gluconokinase (EC 2.7.1.12). Genes: E3N88_17510 (A0A5N6NSM1), E3N88_17485 (A0A5N6NTE3)
  D-gluconate + ATP = 6-phospho-D-gluconate + ADP + H(+) [RHEA:19433]
